Pathway: Arginine biosynthesis - Avibacterium volantium
KEGG pathway avt00220
Organism: Avibacterium volantium (Prokaryotes > Bacteria > other Gammaproteobacteria > Avibacterium)
Genes are placed on KEGG's reference pathway by orthology. The organism may not use every step.
Class: Metabolism > Amino acid metabolism

Ornithine biosynthesis, glutamate => ornithine (module M00028, complete in this genome):
Step 1: L-Glutamate => N-Acetyl-L-glutamate. Acetyl-CoA + L-Glutamate <=> CoA + N-Acetyl-L-glutamate (R00259, EC 2.3.1.1). Catalysed by amino-acid N-acetyltransferase: argA (NCTC3438_01383).
Step 2: N-Acetyl-L-glutamate => N-Acetyl-L-glutamate 5-phosphate. ATP + N-Acetyl-L-glutamate <=> ADP + N-Acetyl-L-glutamate 5-phosphate (R02649, EC 2.7.2.8). Catalysed by acetylglutamate kinase: argB (NCTC3438_00933).
Step 3: N-Acetyl-L-glutamate 5-phosphate => N-Acetyl-L-glutamate 5-semialdehyde. N-Acetyl-L-glutamate 5-semialdehyde + Orthophosphate + NADP+ <=> N-Acetyl-L-glutamate 5-phosphate + NADPH + H+ (R03443, EC 1.2.1.38). Catalysed by N-acetyl-gamma-glutamyl-phosphate reductase: argC (NCTC3438_00932).
Step 4: N-Acetyl-L-glutamate 5-semialdehyde => N-Acetylornithine. N-Acetylornithine + 2-Oxoglutarate <=> N-Acetyl-L-glutamate 5-semialdehyde + L-Glutamate (R02283, EC 2.6.1.11). Catalysed by acetylornithine/N-succinyldiaminopimelate aminotransferase: argD_1 (NCTC3438_00742), argD_2 (NCTC3438_00849).
Step 5: N-Acetylornithine => L-Ornithine. N-Acetylornithine + H2O <=> Acetate + L-Ornithine (R00669, EC 3.5.1.16). Catalysed by acetylornithine deacetylase: argE (NCTC3438_00931).

Arginine biosynthesis, ornithine => arginine (module M00844, complete in this genome):
Step 1: Carbamoyl phosphate + L-Ornithine => L-Citrulline. Carbamoyl phosphate + L-Ornithine <=> Orthophosphate + L-Citrulline (R01398, EC 2.1.3.3). Catalysed by ornithine carbamoyltransferase: arcB_1 (NCTC3438_01103), arcB_2 (NCTC3438_01485).
Step 2: L-Citrulline + L-Aspartate => N-(L-Arginino)succinate. ATP + L-Citrulline + L-Aspartate <=> AMP + Diphosphate + N-(L-Arginino)succinate (R01954, EC 6.3.4.5). Catalysed by argininosuccinate synthase: argG (NCTC3438_01098).
Step 3: N-(L-Arginino)succinate => L-Arginine + Fumarate. N-(L-Arginino)succinate <=> Fumarate + L-Arginine (R01086, EC 4.3.2.1). Catalysed by argininosuccinate lyase: argH (NCTC3438_00934).

Further reactions:
* N-Acetyl-L-citrulline => L-Citrulline. N-Acetyl-L-citrulline + H2O <=> Acetate + L-Citrulline (R09107, EC 3.5.1.16). Catalysed by acetylornithine deacetylase: argE.
* Ammonia => L-Glutamine. ATP + L-Glutamate + Ammonia <=> ADP + Orthophosphate + L-Glutamine (R00253, EC 6.3.1.2). Catalysed by glutamine synthetase: glnA (NCTC3438_02016).
* Ammonia <=> Carbamoyl phosphate. ATP + Ammonia + HCO3- <=> ADP + Carbamoyl phosphate + H2O (R00150, EC 2.7.2.2). Catalysed by carbamate kinase: arcC2 (NCTC3438_00703), arcC1 (NCTC3438_01102).
* L-Glutamate <=> Ammonia. L-Glutamate + NADP+ + H2O <=> 2-Oxoglutarate + Ammonia + NADPH + H+ (R00248, EC 1.4.1.4). Catalysed by glutamate dehydrogenase (NADP+): gdhA (NCTC3438_00490).
* 2-Oxoglutarate => L-Glutamate. L-Alanine + 2-Oxoglutarate <=> Pyruvate + L-Glutamate (R00258, EC 2.6.1.2). Catalysed by alanine-synthesizing transaminase: NCTC3438_01956.
* 2-Oxoglutarate => L-Glutamate. L-Aspartate + 2-Oxoglutarate <=> Oxaloacetate + L-Glutamate (R00355, EC 2.6.1.1). Catalysed by aspartate aminotransferase: aspC (NCTC3438_01190).

Modules complete in this genome:
* Ornithine biosynthesis, glutamate => ornithine (M00028)
* Arginine biosynthesis, ornithine => arginine (M00844)
